A KEGG organism pathway
Organism: Thermococcus thioreducens (Prokaryotes > Archaea > Methanobacteriota > Thermococcus)
Projected from a reference pathway through KEGG orthologs, so not all of it need apply to this organism.
Only part of this genome's gene assignments is listed here.

Genes
- A3L14_09535: TATA-box-binding protein [K03120]
- tfb (A3L14_08655): transcription initiation factor TFIIB [K03124]
- tfb (A3L14_09185): transcription initiation factor TFIIB [K03124]
- A3L14_08275: DNA repair helicase [K10844; EC 5.6.2.3]

This pathway is Basal transcription factors - Thermococcus thioreducens.
KEGG pathway ttd03022
Class: Genetic Information Processing > Transcription
